AGORA2 Cutibacterium acnes PA 21 1 L1: Terpenoid backbone biosynthesis
Organism: Cutibacterium acnes PA 21 1 L1
15 reactions and 8 genes.

- Glyceraldehyde 3-phosphate + H+ + Pyruvate → CO2 + 1-deoxy-D-xylulose 5-phosphate in the cytosol. 1-deoxy-D-xylulose 5-phosphate synthase (EC 4.1.3.37), encoded by Cutibacterium_acnes_PA_21_1_L1__.RAST.CDS.1143.
- 1-deoxy-D-xylulose 5-phosphate + H+ + NADPH ⇌ 2-C-methyl-D-erythritol 4-phosphate + NADP+ in the cytosol. 1-deoxy-D-xylulose reductoisomerase, reversible (EC 1.1.1.267), encoded by Cutibacterium_acnes_PA_21_1_L1__.RAST.CDS.1620.
- 2-C-methyl-D-erythritol 4-phosphate + CTP + H+ → 4-(cytidine 5-diphospho)-2-C-methyl-D-erythritol + Diphosphate in the cytosol. 2-C-methyl-D-erythritol 4-phosphate cytidylyltransferase (EC 2.7.7.60), encoded by Cutibacterium_acnes_PA_21_1_L1__.RAST.CDS.376.
- 4-(cytidine 5-diphospho)-2-C-methyl-D-erythritol + ATP → 2-phospho-4-(cytidine 5-diphospho)-2-C-methyl-D-erythritol + ADP + H+ in the cytosol. 4-(cytidine 5-diphospho)-2-C-methyl-D-erythritol kinase (EC 2.7.1.148), encoded by Cutibacterium_acnes_PA_21_1_L1__.RAST.CDS.566.
- 2-phospho-4-(cytidine 5-diphospho)-2-C-methyl-D-erythritol → 2-C-methyl-D-erythritol 2,4-cyclodiphosphate + CMP in the cytosol. 2-C-methyl-D-erythritol 2,4-cyclodiphosphate synthase (EC 4.6.1.12), encoded by Cutibacterium_acnes_PA_21_1_L1__.RAST.CDS.377.
- 2-C-methyl-D-erythritol 2,4-cyclodiphosphate + NADH → 1-hydroxy-2-methyl-2-(E)-butenyl 4-diphosphate + H2O + NAD+ in the cytosol. 2C-methyl-D-erythritol 2,4 cyclodiphosphate dehydratase (EC 1.17.7.1), encoded by Cutibacterium_acnes_PA_21_1_L1__.RAST.CDS.1616.
- 1-hydroxy-2-methyl-2-(E)-butenyl 4-diphosphate + H+ + NADH → Dimethylallyl diphosphate + H2O + NAD+ in the cytosol. 1-hydroxy-2-methyl-2-(E)-butenyl 4-diphosphate reductase (dmpp) (EC 1.17.1.2), encoded by Cutibacterium_acnes_PA_21_1_L1__.RAST.CDS.616.
- 1-hydroxy-2-methyl-2-(E)-butenyl 4-diphosphate + H+ + NADPH ⇌ Dimethylallyl diphosphate + H2O + NADP+ in the cytosol. 4-hydroxy-3-methylbut-2-enyl diphosphate reductase (NADP), reversible (EC 1.17.1.2), encoded by Cutibacterium_acnes_PA_21_1_L1__.RAST.CDS.616.
- 1-hydroxy-2-methyl-2-(E)-butenyl 4-diphosphate + H+ + NADH → H2O + Isopentenyl diphosphate + NAD+ in the cytosol. 1-hydroxy-2-methyl-2-(E)-butenyl 4-diphosphate reductase (ipdp) (EC 1.17.1.2), encoded by Cutibacterium_acnes_PA_21_1_L1__.RAST.CDS.616.
- 2-trans,6-trans,10-trans-geranylgeranyl diphosphate(3-) + Isopentenyl diphosphate → all-trans-Pentaprenyl diphosphate + Diphosphate in the cytosol. geranylgeranyltranstransferase (EC 2.5.1.81), encoded by Cutibacterium_acnes_PA_21_1_L1__.RAST.CDS.2044.
- Isopentenyl diphosphate + all-trans-Pentaprenyl diphosphate → all-trans-Hexaprenyl diphosphate + Diphosphate in the cytosol. trans-pentaprenyltranstransferase (EC 2.5.1.90), encoded by Cutibacterium_acnes_PA_21_1_L1__.RAST.CDS.2044.
- all-trans-Hexaprenyl diphosphate + Isopentenyl diphosphate → all-trans-Heptaprenyl diphosphate + Diphosphate in the cytosol. trans-hexaprenyltranstransferase (EC 2.5.1.30), encoded by Cutibacterium_acnes_PA_21_1_L1__.RAST.CDS.2044.
- all-trans-Heptaprenyl diphosphate + Isopentenyl diphosphate → all-trans-Octaprenyl diphosphate + Diphosphate in the cytosol. all-trans-Heptaprenyltransferase (EC 2.5.1.90), encoded by Cutibacterium_acnes_PA_21_1_L1__.RAST.CDS.2044.
- Isopentenyl diphosphate + all-trans-Octaprenyl diphosphate → all-trans-Nonaprenyl diphosphate; solanesyl diphosphate + Diphosphate in the cytosol. All-trans-Octaprenyltransferase, encoded by Cutibacterium_acnes_PA_21_1_L1__.RAST.CDS.2044.
- 1-hydroxy-2-methyl-2-(E)-butenyl 4-diphosphate + H+ + NADPH → H2O + Isopentenyl diphosphate + NADP+ in the cytosol. isopentenyl-diphosphateNAD(P)+ oxidoreductase (EC 1.17.1.2), encoded by Cutibacterium_acnes_PA_21_1_L1__.RAST.CDS.616.

Genes: Cutibacterium_acnes_PA_21_1_L1__.RAST.CDS.566, Cutibacterium_acnes_PA_21_1_L1__.RAST.CDS.616, Cutibacterium_acnes_PA_21_1_L1__.RAST.CDS.1620, Cutibacterium_acnes_PA_21_1_L1__.RAST.CDS.1143, Cutibacterium_acnes_PA_21_1_L1__.RAST.CDS.2044, Cutibacterium_acnes_PA_21_1_L1__.RAST.CDS.1616, Cutibacterium_acnes_PA_21_1_L1__.RAST.CDS.377, Cutibacterium_acnes_PA_21_1_L1__.RAST.CDS.376